Anaplerotic Reactions in Acidovorax radicis N35
Subsystem of EMBL GEMs Acidovorax radicis N35, a genome-scale metabolic model of Acidovorax radicis N35. It holds 7 reactions and 8 genes.
The model file names no subsystems; reactions are grouped by the subsystem or pathway that their identifiers have in BiGG, VMH, KEGG or MetaCyc, so a group may be only a fragment of its pathway.

reaction | equation | compartment | EC | gene rule | PMID
Isocitrate lyase | Isocitrate → Glyoxylate + Succinate | cytosol | 4.1.3.1 | WP_010458161.1 | -
Malate synthase | Acetyl-CoA + Glyoxylate + H2O → CoA + H+ + L-Malate | cytosol | 2.3.3.9 | WP_010466442.1 | -
Malic enzyme (NADP) | L-Malate + NADP+ → CO2 + NADPH + Pyruvate | cytosol | 1.1.1.40 | WP_010461724.1 | -
Inorganic diphosphatase | H2O + Diphosphate → H+ + 2 Phosphate | cytosol | 3.6.1.1 | WP_010457891.1 or WP_010458012.1 or WP_010464148.1 | -
Inorganic triphosphatase | H2O + Inorganic triphosphate → H+ + Phosphate + Diphosphate | cytosol | 3.6.1.25 | WP_010457891.1 or WP_010464148.1 | -
Phosphoenolpyruvate carboxylase | CO2 + H2O + Phosphoenolpyruvate → H+ + Oxaloacetate + Phosphate | cytosol | 4.1.1.31 | WP_010459854.1 | -
Phosphoenolpyruvate carboxykinase | ATP + Oxaloacetate → ADP + CO2 + Phosphoenolpyruvate | cytosol | 4.1.1.49 | WP_010465304.1 | -

Genes: WP_010458161.1, WP_010466442.1, WP_010461724.1, WP_010457891.1, WP_010458012.1, WP_010464148.1, WP_010459854.1, WP_010465304.1